Organism: Prasinoderma coloniale
Source: MapMan bin assignment (PLAZA 5.0)

Genes assigned to this bin (1):
- PRCOL_00005046

MapMan bin: Amino acid metabolism > biosynthesis > aspartate family > asparagine > asparagine aminotransaminase
Identifier: 4.1.2.1.3
Parent bin: Amino acid metabolism > biosynthesis > aspartate family > asparagine
